EMBL GEMs Saccharibacillus kuerlensis DSM 22868: Exchange and demand reactions
Organism: Saccharibacillus kuerlensis DSM 22868
182 reactions.

Boundary reactions, extracellular space, both ways: (R)-Propane-1,2-diol; D-Glucose; H2O; 2',3'-Cyclic AMP; 2',3'-Cyclic CMP; 2',3'-Cyclic GMP; 2',3'-Cyclic UMP; H+; 2 Hydroxymethyl phenol; 2-Phosphoglycolate; L-Leucine; 3'-AMP; 3'-cmp; 3'-GMP; 3-Methylbutanoic acid; 3-Oxoadipate; L-alanine-D-glutamate-meso-2,6-diaminoheptanedioate; 3'-UMP; L-Alanine; Chloride; Dextrin; L-Arabinose; L Arabinitol; 4-Aminobutanoate; Acetaldehyde; N-Acetyl-D-glucosamine; Acetate; Choline; Phosphate; Adenosine; Ammonium; Adenine; D-Alanyl-D-alanine; L-Asparagine; D-Alanine; L-Glutamine; Glycine; L-Serine; L-Threonine; L-Arginine; Allantoin; Cys-Gly; Maltose; Maltotriose; N-Acetyl-D-glucosamine(anhydrous)N-Acetylmuramic acid; D Arabinose; Fe3+; Arbutin; L-Lysine; Ornithine; L-Ascorbate; Potassium; L-Proline; Beta-Alanine; Cellobiose; Methanol; Alpha Methyl D glucoside; Beta Methylglucoside; Butanesulfonate; Butyrate (n-C4:0); Calcium; 1,5-Diaminopentane; Choline sulfate; Magnesium; Mn2+; Co2+; Zinc; Succinate; Formate; Oxalate; CO2; L-Carnitine; Cu2+; O2; L-Glutamate; Cytidine; Deoxycytidine; Deoxyribose; D-Serine; D-Galacturonate; Ethanolamine; Ethanesulfonate; Ethanesulfonate; Ethanol; H2; Fe2+; Ferrioxamine-B-fe; Ferrioxamine-B; D-Fructose; L-Fucose; D-Galactose; D-Glucosamine; Reduced glutathione; D Gluconate; D-Glucuronate; Beta-1,3/1,4-glucan (Barley, n=6, Glc beta1->3,4 Glc); Beta-1,3/1,4-glucan (Barley, n=4, Glc beta1->3,4 Glc); Glycerol 3-phosphate; Glycine betaine; Glycerol; Guanosine; Oxidized glutathione; Hydrogen peroxide; Guanine; Hydrogen sulfide; Protoheme; L-Histidine; 4-Hydroxyphenylacetate; Hydroquinone; Hypoxanthine; Taurine; Indole 3 acetaldehyde; L-Isoleucine; Myo-Inositol; Isethionic acid; Isethionate; Alpha L Arabinan; Lactose; L-alanine-L-glutamate; Laminaribiose; Maltoheptaose; D-Mannose; Mannotetraose; Two linked disacharide pentapeptide murein units (uncrosslinked, middle of chain); Two disacharide linked murein units, pentapeptide crosslinked tetrapeptide (A2pm->D-ala) (middle of chain); Two disacharide linked murein units, pentapeptide corsslinked tripeptide (A2pm->A2pm) (middle of chain); Three linked disacharide pentapeptide murein units (uncrosslinked, middle of chain); Three disacharide linked murein units (pentapeptide crosslinked tetrapeptide (A2pm->D-ala) tetrapeptide corsslinked tetrapeptide (A2pm->D-ala)) (middle of chain); Two disacharide linked murein units, tetrapeptide corsslinked tetrapeptide (A2pm->D-ala) (middle of chain); Three disacharide linked murein units (tetrapeptide crosslinked tetrapeptide (A2pm->D-ala) & tetrapeptide corsslinked tetrapeptide (A2pm->D-ala)) (middle of chain); Two linked disacharide pentapeptide and tetrapeptide murein units (uncrosslinked, middle of chain); Two linked disacharide tetrapeptide murein units (uncrosslinked, middle of chain); Two linked disacharide tetrapeptide and tripeptide murein units (uncrosslinked, middle of chain); Two linked disacharide pentapeptide and tripeptide murein units (uncrosslinked, middle of chain); Melibiose; L-Methionine; S-Methyl-L-methionine; D-Mannitol; Undecaprenyl-diphospho-N-acetylmuramoyl-(N-acetylglucosamine)-L-ala-D-glu-meso-2,6-diaminopimeloyl-D-ala-D-ala; Undecaprenyl diphosphate; Methanesulfonate; Nitrite; Nitrate; Uridine; Undecaprenyl diphosphate galactose-rhamnose-mannose-abequose-acetyl; L Ornithine; Propanal; Propionate (n-C3:0); Putrescine; Pullulan (n=1200 repeat units, alpha-1,4 and alph-1,6 bounds).

Boundary reactions, extracellular space, both ways: Pyruvate; Sulfate; Urate; L-Valine; Raffinose; Spermidine; D-Ribose; L-Rhamnose; Salmochelin-S4-Fe-III; Salmochelin-S4; Salicin; Sulfur; Sucrose; Sulfoacetate; Sulfoacetate; Thiamin; Thymidine; Toluene; Trehalose; Uracil; Xanthine; Xylan (12 backbone units, 3 glcur side chain); Xylan (4 backbone units, 1 glcur side chain); Xylan (8 backbone units, 2 glcur side chain); Xylotriose; D-Xylose; Xylobiose.

Boundary reactions, cytosol, leaves the system: P-Cresol; 4-Hydroxy-benzyl alcohol; 5'-deoxyribose; Aminoacetaldehyde; Siroheme.